Glycine cleavage in Cruoricaptor ignavus M1214

Genome GCF_014961145.1 (Bacteroidota); 5 of 5 orthologous groups present.

- GcvP1, Glycine cleavage system protein P (pyridoxal-binding), N-terminal domain (COG0403; EC 1.4.4.2): IMZ16_RS01635 (WP_193440236.1, 952 aa)
  N(6)-[(R)-lipoyl]-L-lysyl-[glycine-cleavage complex H protein] + glycine + H(+) = N(6)-[(R)-S(8)-aminomethyldihydrolipoyl]-L-lysyl-[glycine-cleavage complex H protein] + CO2
- GcvP2, Glycine cleavage system protein P (pyridoxal-binding), C-terminal domain (COG1003; EC 1.4.4.2): IMZ16_RS01635 (WP_193440236.1, 952 aa)
  N(6)-[(R)-lipoyl]-L-lysyl-[glycine-cleavage complex H protein] + glycine + H(+) = N(6)-[(R)-S(8)-aminomethyldihydrolipoyl]-L-lysyl-[glycine-cleavage complex H protein] + CO2
- GcvT, Glycine cleavage system protein T (aminomethyltransferase) (COG0404; EC 2.1.2.10): IMZ16_RS00110 (WP_193439979.1, 360 aa)
  N(6)-[(R)-S(8)-aminomethyldihydrolipoyl]-L-lysyl-[protein] + (6S)-5,6,7,8-tetrahydrofolate = N(6)-[(R)-dihydrolipoyl]-L-lysyl-[protein] + (6R)-5,10-methylene-5,6,7,8-tetrahydrofolate + NH4(+)
- GcvH, Glycine cleavage system protein H (lipoate-binding) (COG0509): IMZ16_RS08275 (WP_193439656.1, 125 aa)
- Lpd, Dihydrolipoyl dehydrogenase (COG1249; EC 1.8.1.4): IMZ16_RS01315 (WP_193440182.1, 467 aa), IMZ16_RS01850 (WP_073178051.1, 550 aa), IMZ16_RS02495 (WP_193440353.1, 463 aa)
  N(6)-[(R)-dihydrolipoyl]-L-lysyl-[protein] + NAD(+) = N(6)-[(R)-lipoyl]-L-lysyl-[protein] + NADH + H(+)
